Mismatch repair - Halioglobus maricola
KEGG pathway halc03430
Organism: Halioglobus maricola (Prokaryotes > Bacteria > other Gammaproteobacteria > Halioglobus)
The steps and any description are KEGG's general ones. This genome's genes are matched to them by orthology.
Class: Genetic Information Processing > Replication and repair

DNA mismatch repair (MMR) is a highly conserved biological pathway that plays a key role in maintaining genomic stability. MMR corrects DNA mismatches generated during DNA replication, thereby preventing mutations from becoming permanent in dividing cells. MMR also suppresses homologous recombination and was recently shown to play a role in DNA damage signaling. Defects in MMR are associated with genome-wide instability, predisposition to certain types of cancer including HNPCC, resistance to certain chemotherapeutic agents, and abnormalities in meiosis and sterility in mammalian systems. The Escherichia coli MMR pathway has been extensively studied and is well characterized. In E. coli, the mismatch-activated MutS-MutL-ATP complex licenses MutH to incise the nearest unmethylated GATC sequence. UvrD and an exonuclease generate a gap. This gap is filled by pol III and DNA ligase. The GATC sites are then methylated by Dam. Several human MMR proteins have been identified based on their homology to E. coli MMR proteins. These include human homologs of MutS and MutL. Although E. coli MutS and MutL proteins are homodimers, human MutS and MutL homologs are heterodimers. The role of hemimethylated dGATC sites as a signal for strand discrimination is not conserved from E. coli to human. Human MMR is presumed to be nick-directed in vivo, and is thought to discriminate daughter and template strands using a strand-specific nick.

Genes:
mutS (EY643_12690): DNA mismatch repair protein MutS [K03555]
mutL (EY643_02295): DNA mismatch repair endonuclease MutL [K03572]
EY643_19315: DNA helicase II [K03657; EC 5.6.2.4]
EY643_03730: exodeoxyribonuclease I [K01141; EC 3.1.11.1]
EY643_05055: exodeoxyribonuclease VII large subunit [K03601; EC 3.1.11.6]
xseB (EY643_02865): exodeoxyribonuclease VII small subunit [K03602; EC 3.1.11.6]
recJ (EY643_07535): single-stranded-DNA-specific exonuclease RecJ [K07462; EC 3.1.-.-]
ssb (EY643_15780): single-stranded DNA-binding protein [K03111]
EY643_14000: DNA polymerase III subunit alpha [K02337; EC 2.7.7.7]
dnaN (EY643_00010): DNA polymerase III subunit beta [K02338; EC 2.7.7.7]
EY643_11105: DNA polymerase III subunit gamma/tau [K02343; EC 2.7.7.7]
EY643_16050: DNA polymerase III subunit delta [K02340; EC 2.7.7.7]
EY643_09515: DNA polymerase III subunit delta' [K02341; EC 2.7.7.7]
EY643_05950: 3'-5' exonuclease [K02342; EC 2.7.7.7]
EY643_10010: DNA polymerase III subunit epsilon [K02342; EC 2.7.7.7]
EY643_13370: DNA polymerase III subunit chi [K02339; EC 2.7.7.7]
ligA (EY643_10625): NAD-dependent DNA ligase LigA [K01972; EC 6.5.1.2]
